Folate Biosynthesis (SMP0437412)

Organism: Alloprevotella tannerae ATCC 51259
Category: Metabolite Pathway / Metabolic
Propagated by homology from SMP0000925

Description:
The biosynthesis of folic acid begins as a product of purine nucleotides de novo biosynthesis pathway. Purine nucleotides are involved in a reaction with water through a GTP cyclohydrolase 1 protein complex, resulting in a hydrogen ion, formic acid and 7,8-dihydroneopterin 3-triphosphate. The latter compound is dephosphorylated through a dihydroneopterin triphosphate pyrophosphohydrolase resulting in the release of a pyrophosphate, hydrogen ion and 7,8-dihydroneopterin 3-phosphate. The latter product reacts with water spontaneously resulting in the release of a phosphate and a 7,8 -dihydroneopterin. 7,8 -dihydroneopterin reacts with a dihydroneopterin aldolase, releasing a glycoaldehyde and 6-hydroxymethyl-7,9-dihydropterin. Continuing, 6-hydroxymethyl-7,9-dihydropterin is phosphorylated with a ATP-driven 6-hydroxymethyl-7,8-dihydropterin pyrophosphokinase resulting in a (2-amino-4-hydroxy-7,8-dihydropteridin-6-yl)methyl diphosphate. Chorismate is metabolized by reacting with L-glutamine through a 4-amino-4-deoxychorismate synthase resulting in L-glutamic acid and 4-amino-4-deoxychorismate. The latter product is then catalyzed via an aminodeoxychorismate lyase resulting in pyruvic acid, hydrogen ion and p-aminobenzoic acid. (2-amino-4-hydroxy-7,8-dihydropteridin-6-yl)methyl diphosphate and p-aminobenzoic acid react with the help of a dihydropteroate synthase resulting in pyrophosphate and 7,8-dihydropteroic acid. This compound then reacts with L-glutamic acid through an ATP driven bifunctional folylpolyglutamate synthease / dihydrofolate synthease resulting in a 7,8-dihydrofolate monoglutamate. 7,8-dihydrofolate monoglutamate is then reduced via a NADPH mediated dihydrofolate reductase resulting in a tetrahydrofate which will continue and become a metabolite of the folate pathway

Reactions among these elements:
1. (2-amino-4-hydroxy-7,8-dihydropteridin-6-yl)methyl diphosphate + p-Aminobenzoic acid => Pyrophosphate + 7,8-Dihydropteroic acid; catalyst: dihydropteroate synthase
2. 7,8-dihydrofolate monoglutamate + Hydrogen Ion + NADPH => NADP + Tetrahydrofolic acid; catalyst: dihydrofolate reductase
3. 7,8-dihydrofolate monoglutamate + Hydrogen Ion + NADPH => NADP + Tetrahydrofolate; catalyst: dihydrofolate reductase

Compounds and other labels in the diagram:
(2-amino-4-hydroxy-7,8-dihydropteridin-6-yl)methyl diphosphate; 4-amino-4-deoxychorismate; 6-hydroxymethyl-7,8-dihydropterin; 7,8-dihydrofolate monoglutamate; 7,8-Dihydroneopterin; 7,8-dihydroneopterin 3'-phosphate; 7,8-dihydroneopterin 3'-triphosphate; 7,8-Dihydropteroic acid; Chorismate; Formic acid; Glycolaldehyde; Guanosine triphosphate; L-Glutamic acid; L-Glutamine; Magnesium; NADP; NADPH; p-Aminobenzoic acid; Potassium; Pyruvic acid; Tetrahydrofolate; Tetrahydrofolic acid